A KEGG organism pathway
Organism: Rhinopithecus bieti (black snub-nosed monkey) (Eukaryotes > Animals > Mammals > Primates) (part 1 of 2)
Projected from a reference pathway through KEGG orthologs, so not all of it need apply to this organism.

Interactions and regulation (reference wiring, genes placed by orthology):
  Protein binds UBA52 group (UBA52, RPS27A, 108524569 [RP-L40e], 108529634 [RP-L40e], 108540530 [RP-L40e], 108539645 [UBB_C]).
  PRNP inhibits the complex of PSMA6 group (PSMA6, PSMA2, PSMA4, PSMA8, PSMA7, PSMA5, PSMA1, PSMA3, PSMB6, PSMB7, PSMB3, PSMB2, PSMB5, PSMB1, PSMB4, 108518216 [PSMB6], 108515681 [PSMB5]) + PSMC2 group (PSMC2, PSMC1, PSMC4, PSMC6, PSMC3, PSMC5, PSMD2, PSMD1, PSMD3, PSMD9, PSMD12, PSMD11, PSMD6, PSMD7, PSMD13, PSMD4, PSMD14, PSMD8, ADRM1, SEM1).
  SOD1/108538089 [SOD1] inhibits the complex of PSMA6 group + PSMC2 group.
  SNCA inhibits the complex of PSMA6 group + PSMC2 group.
  Amyloid beta protein 40/Amyloid beta protein 42 inhibits the complex of PSMA6 group + PSMC2 group.
  HTT inhibits the complex of PSMA6 group + PSMC2 group.
  TARDBP indirectly activates PSMA6 group.
  Amyloid beta protein 40/Amyloid beta protein 42 activates CHRM1/CHRM3/CHRM5 and GRIN1 group (GRIN1, GRIN2A, GRIN2B, GRIN2C, GRIN2D).
  Amyloid beta protein 40/Amyloid beta protein 42 indirectly activates GRM5.
  CHRM1/CHRM3/CHRM5 activates GNAQ.
  GNAQ activates PLCB2 group (PLCB2, PLCB1, PLCB4, PLCB3, PLCG1).
  PLCB2 group activates Diacylglycerol and D-myo-Inositol 1,4,5-trisphosphate.
  Diacylglycerol activates PRKCA/PRKCB/PRKCG.
  PRKCA/PRKCB/PRKCG inhibits TRPC3.
  D-myo-Inositol 1,4,5-trisphosphate activates ITPR1/ITPR2/ITPR3.
  GRM5 activates GNAQ.
  Acetylcholine activates CHRM1/CHRM3/CHRM5.
  UBE2L3/UBE2L6 binds UBA52 group.
  PRNP indirectly activates GRIN1 group.
  PSEN1/PSEN2 activates ITPR1/ITPR2/ITPR3 and RYR1/RYR2/RYR3.
  VAPB inhibits ATF6.
  ATF6 induces expression of DDIT3, HSPA5 and XBP1.
  UBA1/UBA7 binds UBA52 group.
  L-Glutamate activates GRM5, GRIN1 group and GRIA1 group (GRIA1, GRIA2, GRIA4, 108528828 [GRIA3]).
  PDYN activates GRIN1 group.
  HTT has lost its interaction with DLG4.
  DLG4 activates GRIN1 group.
  PRKN activates PLCB2 group.
  HTT activates ITPR1/ITPR2/ITPR3.
  ATXN2 group (ATXN2, ATXN2L, ATXN3, 108523901 [ATXN3], 108544961 [ATXN3]) activates ITPR1/ITPR2/ITPR3.
  Calcium cation activates CALM2 group (CALM2, CALML4, CALML3, CALML5, CALM3, CALM1, CALML6, 108533995 [CALM]).
  CALM2 group activates PPP3CB group (PPP3CB, PPP3CC, PPP3R2, 108542795 [PPP3C]).
  PPP3CB group activates BAD by dephosphorylation.
  BAD indirectly activates CYCS group (CYCS, 108523439 [CYC], 108524923 [CYC], 108530087 [CYC], 108532915 [CYC], 108533297 [CYC], 108535521 [CYC], 108536287 [CYC], 108538827 [CYC]).
  CYCS group activates CASP9.
  CASP9 activates 108512689 [CASP3].
  SOD1/108538089 [SOD1] inhibits HSPA5.
  HSPA5 inhibits ATF6, ERN1 and EIF2AK3.
  ERN1 activates XBP1 and TRAF2.
  TRAF2 activates MAP3K5 and 108513174 [CASP12].
  MAP3K5 activates MAP2K7.
  MAP2K7 activates MAPK9/MAPK10/MAPK8 by phosphorylation.
  XBP1 induces expression of DDIT3.
  EIF2AK3 activates EIF2S1.
  EIF2S1 activates ATF4.
  ATF4 induces expression of DDIT3.
  SNCA inhibits HSPA5.
  Amyloid beta protein 40/Amyloid beta protein 42 activates CACNA1B group (CACNA1B, CACNA1C, CACNA1D, CACNA1S, 108521361 [CACNA1F]), CHRNA7 and FAS.
  FAS activates FADD.
  FADD activates CASP8.
  CASP8 activates BID.
  BID activates BAX and BAK1.
  PRNP inhibits CACNA1B group.
  HTT inhibits STX1A.
  STX1A inhibits CACNA1B group.
  PRNP inhibits HSPA5.
  HTT activates MAP3K10.
  MAP3K10 activates MAP2K7 by phosphorylation.
  Rotenone inhibits ND1 group (ND1, ND2, ND3, ND4, ND4L, ND5, ND6, NDUFV1, NDUFV2, NDUFV3, NDUFA2, NDUFA3, COXFA4, COXFA4L2, NDUFA6, NDUFA7, NDUFA8, NDUFA9, NDUFA10, NDUFAB1, NDUFA11, NDUFA12, NDUFA13, NDUFB1, NDUFB2, NDUFB3, NDUFB4, NDUFB5, NDUFB6, NDUFB7, NDUFB8, NDUFB9, NDUFB10, NDUFB11, NDUFS1, NDUFS2, NDUFS3, NDUFS4, NDUFS5, NDUFS6, NDUFS7, NDUFS8, NDUFC1, NDUFC2, 108526355 [NDUFA1], 108536327 [NDUFA1], 108530843 [NDUFA4], 108515311 [NDUFA5], 108530974 [NDUFA5], 108532675 [NDUFA10], 108534879 [NDUFB3], 108516239 [NDUFB4], 108526074 [NDUFB7], 108537065 [NDUFB7], 108538409 [NDUFB7], 108519781 [NDUFB8], 108512485 [NDUFS5], 108514381 [NDUFS5], 108515730 [NDUFS5], 108542935 [NDUFS5]).
  FASLG activates FAS.
  1-Methyl-4-phenylpyridinium inhibits ND1 group.
  PINK1 inhibits ND1 group.
  SNCA inhibits ND1 group.
  TARDBP inhibits ND1 group.
  LRRK2 indirectly activates CYCS group.
  HTT has lost its interaction with the complex of HIP1 + IFT57 + CASP8.
  The complex of HIP1 + IFT57 + CASP8 activates 108512689 [CASP3].
  108513174 [CASP12] activates 108512689 [CASP3].
  Maneb inhibits CYTB group (CYTB, CYC1, UQCRC1, UQCRC2, UQCRH, UQCRB, UQCRQ, UQCR10, UQCR11, 108530603 [UQCRFS1], 108530604 [UQCRFS1], 108532893 [UQCRFS1], 108514742 [QCR10]).
  SOD1/108538089 [SOD1] inhibits VDAC1 and TOMM40L/TOMM40.
  SOD1/108538089 [SOD1] indirectly activates Superoxide/Hydrogen peroxide.
  Amyloid beta protein 40/Amyloid beta protein 42 inhibits COX3 group (COX3, COX1, COX2, COX4I1, COX4I2, COX5A, COX5B, COX6A2, COX6A1, COX6B1, COX6B2, COX6C, COX7A2L, COX7A2, COX7B2, COX8C, COX8A, 108526140 [COX6C], 108538160 [COX6C], 108541227 [COX6C], 108543345 [COX6C], 108513938 [COX7A], 108542554 [COX7A], 108519915 [COX7B], 108535638 [COX7B], 108516634 [COX7C], 108517636 [COX7C], 108518799 [COX7C], 108523175 [COX7C], 108525816 [COX7C], 108527083 [COX7C], 108530984 [COX7C], 108531248 [COX7C], 108538456 [COX7C], 108540721 [COX7C], 108541117 [COX7C], 108542095 [COX7C], 108542119 [COX7C]).
  HTT inhibits SDHB group (SDHB, SDHC, SDHD, 108517325 [SDHC], 108530376 [SDHC]) and CYTB group.
  BCL2 inhibits VDAC1.
  HTRA2 inhibits CYCS group.
  TRAP1 inhibits CYCS group.
  APAF1 activates CASP9.
  PINK1 has lost its interaction with PRKN.
  PRKN has lost its interaction with MFN1/MFN2.
  Amyloid beta protein 40/Amyloid beta protein 42 activates 108520356 [PPID]/108520362 [PPID].
  Amyloid beta protein 40/Amyloid beta protein 42 inhibits HSD17B10.
  HSD17B10 activates VDAC1 group (VDAC1, SLC25A4, SLC25A6, SLC25A31, PPIF, VDAC2, VDAC3, 108512004 [SLC25A4S], 108518758 [SLC25A4S], 108529787 [SLC25A4S], 108535888 [SLC25A4S]).
  VDAC1 group indirectly activates CYCS group.
  108520356 [PPID]/108520362 [PPID] activates VDAC1 group.
  PARK7 has lost its interaction with BCL2L1.
  BCL2L1 has lost its interaction with BAX.
  BAX indirectly activates CYCS group.
  PRKN has lost its interaction with BAX.
  TNF activates TNFRSF1A/TNFRSF1B.
  TNFRSF1A/TNFRSF1B activates DAXX.
  DAXX activates MAP3K5.
  MAP3K5 activates MAP2K3 and MAP2K6 by phosphorylation.
  MAP2K3 activates MAPK14 group (MAPK14, MAPK13, MAPK12, MAPK11) by phosphorylation.
  MAP2K6 activates MAPK14 group by phosphorylation.
  OPTN has lost its interaction with MAP1LC3C/MAP1LC3B/MAP1LC3A.
  NEFL/108520451 [NEFL] inhibits KIF5B group (KIF5B, KIF5A, KIF5C, KLC2, KLC1, KLC3, KLC4).
  The complex of TBK1 + TANK activates SMCR8 by phosphorylation.
  The complex of TBK1 + TANK has lost its interaction with SQSTM1.
  SQSTM1 has lost its interaction with MAP1LC3C/MAP1LC3B/MAP1LC3A.
  RAB1A has lost its interaction with C9orf72.
  C9orf72 has lost its interaction with the complex of ULK1/ULK2/108540897 [ULK2] + ATG13 + ATG101.
  The complex of ULK1/ULK2/108540897 [ULK2] + ATG13 + ATG101 activates the complex of BECN2/BECN1 + PIK3R4 by phosphorylation.
  HTT inhibits BECN2/BECN1.
  ATXN3/108523901 [ATXN3]/108544961 [ATXN3] has lost its interaction with BECN2/BECN1.
  ALS2 has lost its interaction with RAB5A.
  ALS2 binds RAC1/108515883 [RAC1].
  PSEN1 activates GSK3B.
  GSK3B inhibits KIF5B group by phosphorylation.
  NEFM inhibits KIF5B group.
  NEFH inhibits KIF5B group.
  MTOR inhibits ULK1/ULK2/108540897 [ULK2].
  ATG101 activates RB1CC1 by phosphorylation.
  The complex of BECN2/BECN1 + PIK3R4 + NRBF2/108525730 [NRBF2] + PIK3C3 + ATG14 activates 1-Phosphatidyl-1D-myo-inositol 3-phosphate.
  1-Phosphatidyl-1D-myo-inositol 3-phosphate activates WIPI1/WIPI2 and ZFYVE1.
  ATG2B/ATG2A binds WIPI1/WIPI2.
  Calcium cation activates PPP3CB group and CAPN1/CAPN2.
  CAPN1/CAPN2 activates CDK5R1.
  PPP3CB group activates GSK3B.
  GSK3B activates MAPT by phosphorylation.
  MAPT inhibits TUBAL3 group (TUBAL3, TUBA8, 108518420 [TUBA], 108525461 [TUBA], 108525726 [TUBA]) and TUBB6 group (TUBB6, TUBB, TUBB3, TUBB4A, TUBB1, TUBB4B, 108520633 [TUBB], 108524752 [TUBB], 108532059 [TUBB]).
  CALM2 group activates CAMK2D group (CAMK2D, CAMK2G, CAMK2A, 108529387 [CAMK2], 108544005 [CAMK2]).
  CAMK2D group activates MAPT by phosphorylation.
  CDK5R1 activates MAPT by phosphorylation.
  PRNP activates GSK3B and CSNK2A2/CSNK2A1/CSNK2B.
  CSNK2A2/CSNK2A1/CSNK2B inhibits KIF5B group by phosphorylation.
  HTT activates MAPK9/MAPK10/MAPK8.
  MAPK9/MAPK10/MAPK8 inhibits KIF5B group by phosphorylation.
  FZD7 group (FZD7, FZD1, FZD2, FZD3, FZD4, FZD5, FZD6, FZD9, FZD10, 108525869 [FZD1_7], 108525086 [FZD5_8]) activates DVL2/DVL3/108522287 [DVL].
  DVL2/DVL3/108522287 [DVL] inhibits GSK3B.
  GSK3B inhibits CTNNB1 by phosphorylation.
  CDK5 activates MAPT by phosphorylation.
  SOD1/108538089 [SOD1] inhibits DNAH3 group (DNAH3, DNAH2, DNAH9, DNAH1, DNAH7, DNAH8, DNAH11, DNAH17, DNAH10, DNAH6, DNAH5, DNAH12, DNALI1, DNAI1, DNAI2, DNAL1, DNAL4, 108523235 [DNAH]).
  Amyloid beta protein 40/Amyloid beta protein 42 activates AGER/108524385 [AGER].
  Amyloid beta protein 40/Amyloid beta protein 42 indirectly activates DKK2/DKK4/DKK1.
  DKK2/DKK4/DKK1 inhibits WNT1 group (WNT1, WNT2, WNT2B, WNT3, WNT3A, WNT4, WNT5B, WNT5A, WNT6, WNT7B, WNT7A, WNT8A, WNT8B, WNT9B, WNT9A, WNT10A, WNT10B, WNT11, WNT16).
  WNT1 group activates the complex of LRP6/LRP5 + FZD7 group.
  AGER/108524385 [AGER] activates HRAS/KRAS/NRAS and NOX1/CYBB/NOX4.
  NOX1/CYBB/NOX4 activates Superoxide.
  Superoxide activates RELA/NFKB1.
  RELA/NFKB1 induces expression of NOS2, PTGS2, TNF, IL6, IL1A/IL1B and CSF1.
  HRAS/KRAS/NRAS activates ARAF/BRAF/RAF1.
  ARAF/BRAF/RAF1 activates MAP2K1/MAP2K2 by phosphorylation.
  MAP2K1/MAP2K2 activates MAPK3/MAPK1 by phosphorylation.
  [Protein]-N(epsilon)-(carboxymethyl)lysine/[Protein]-N(epsilon)-(carboxyethyl)lysine/[Protein]-pyrraline activates AGER/108524385 [AGER].

Genes:
  ND2 (10549368): NADH dehydrogenase subunit 2 [K03879; EC 7.1.1.2]
  COX1 (10549369): cytochrome c oxidase subunit I [K02256; EC 7.1.1.9]
  COX2 (10549370): cytochrome c oxidase subunit II [K02261]
  ATP8 (10549371): ATP synthase F0 subunit 8 [K02125]
  ATP6 (10549372): ATP synthase F0 subunit 6 [K02126]
  COX3 (10549373): cytochrome c oxidase subunit III [K02262]
  ND3 (10549374): NADH dehydrogenase subunit 3 [K03880; EC 7.1.1.2]
  ND4L (10549375): NADH dehydrogenase subunit 4L [K03882; EC 7.1.1.2]
  ND4 (10549376): NADH dehydrogenase subunit 4 [K03881; EC 7.1.1.2]
  ND5 (10549377): NADH dehydrogenase subunit 5 [K03883; EC 7.1.1.2]
  ND6 (10549378): NADH dehydrogenase subunit 6 [K03884; EC 7.1.1.2]
  CYTB (10549379): cytochrome b [K00412]
  ND1 (10549380): NADH dehydrogenase subunit 1 [K03878; EC 7.1.1.2]
  108512004: ADP/ATP translocase 2 [K05863]
  COXFA4 (108512012): cytochrome c oxidase subunit NDUFA4 [K03948]
  MAP2K2 (108512087): dual specificity mitogen-activated protein kinase kinase 2 [K04369; EC 2.7.12.2]
  ATXN2 (108512237): LOW QUALITY PROTEIN: ataxin-2 [K23625]
  COX6B1 (108512335): cytochrome c oxidase subunit 6b [K02267]
  108512485: NADH dehydrogenase (ubiquinone) Fe-S protein 5 [K03938]
  CAMK2D (108512486): calcium/calmodulin-dependent protein kinase type II subunit delta isoform X1 [K04515; EC 2.7.11.17]
  MAP1LC3C (108512512): microtubule-associated proteins 1A/1B light chain 3C [K10435]
  BECN2 (108512516): beclin-2 [K08334]
  CALM2 (108512653): calmodulin [K02183]
  108512689: LOW QUALITY PROTEIN: caspase-3-like [K02187; EC 3.4.22.56]
  CHMP2B (108512778): charged multivesicular body protein 2b [K12192]
  ALS2 (108513034): alsin isoform X1 [K04575]
  108513174: caspase 12 [K04741; EC 3.4.22.-]
  GRIA4 (108513175): glutamate receptor 4 isoform X1 [K05200]
  COX7A2L (108513215): cytochrome c oxidase subunit 7a [K02270]
  SEM1 (108513536): 26S proteasome complex subunit DSS1 isoform X1 [K10881]
  TANK (108513559): TRAF family member-associated NF-kappa-B activator isoform X1 [K12650]
  PSMC6 (108513654): 26S protease regulatory subunit 10B [K03064]
  SLC6A3 (108513703): sodium-dependent dopamine transporter [K05036]
  108513794: F-type H+-transporting ATPase subunit alpha [K02132]
  CAT (108513829): catalase [K03781; EC 1.11.1.6]
  108513938: cytochrome c oxidase subunit 7a [K02270]
  DNAH3 (108514126): LOW QUALITY PROTEIN: dynein heavy chain 3, axonemal [K10408]
  UQCRC2 (108514155): ubiquinol-cytochrome c reductase core subunit 2 [K00415]
  108514206: dynactin subunit 4 [K10426]
  DLG4 (108514296): disks large homolog 4 isoform X1 [K11828]
  DVL2 (108514297): LOW QUALITY PROTEIN: segment polarity protein dishevelled homolog DVL-2 [K02353]
  DNAH2 (108514365): dynein heavy chain 2, axonemal [K10408]
  108514381: NADH dehydrogenase (ubiquinone) Fe-S protein 5 [K03938]
  WNT7B (108514489): protein Wnt-7b [K00572]
  PSMD7 (108514539): 26S proteasome non-ATPase regulatory subunit 7 [K03038]
  FZD4 (108514575): frizzled-4 isoform X1 [K02354]
  108514577: ataxin-1 [K23616]
  ATP5MC2 (108514651): ATP synthase F(0) complex subunit C2, mitochondrial [K02128]
  MAP2K1 (108514672): dual specificity mitogen-activated protein kinase kinase 1 [K04368; EC 2.7.12.2]
  CALML4 (108514692): LOW QUALITY PROTEIN: calmodulin-like protein 4 [K02183]
  108514742: ubiquinol-cytochrome c reductase subunit 10 [K00420]
  NDUFB7 (108514796): NADH dehydrogenase [ubiquinone] 1 beta subcomplex subunit 7 [K03963]
  UBE2L6 (108514859): ubiquitin/ISG15-conjugating enzyme E2 L6 [K04553; EC 2.3.2.23]
  ACTR1A (108515089): alpha-centractin [K16575]
  CACNA1D (108515198): voltage-dependent L-type calcium channel subunit alpha-1D isoform X1 [K04851]
  PINK1 (108515300): serine/threonine-protein kinase PINK1, mitochondrial isoform X1 [K05688; EC 2.7.11.1]
  108515311: NADH dehydrogenase (ubiquinone) 1 alpha subcomplex subunit 5 [K03949]
  VAPB (108515324): vesicle-associated membrane protein-associated protein B/C isoform X1 [K10707]
  SDHB (108515327): succinate dehydrogenase [ubiquinone] iron-sulfur subunit, mitochondrial [K00235; EC 1.3.5.1]
  PSMC2 (108515543): 26S protease regulatory subunit 7 [K03061]
  TRPC3 (108515603): short transient receptor potential channel 3 isoform X1 [K04966]
  SLC25A4 (108515615): ADP/ATP translocase 1 [K05863]
  NDUFA13 (108515623): LOW QUALITY PROTEIN: NADH dehydrogenase [ubiquinone] 1 alpha subcomplex subunit 13 [K11353]
  108515681: proteasome subunit beta type-5 [K02737; EC 3.4.25.1]
  108515730: NADH dehydrogenase (ubiquinone) Fe-S protein 5 [K03938]
  TUBB6 (108515747): tubulin beta-6 chain isoform X1 [K07375]
  108515883: ras-related C3 botulinum toxin substrate 1-like isoform X1 [K04392]
  KIF5B (108515926): LOW QUALITY PROTEIN: kinesin-1 heavy chain [K10396; EC 5.6.1.3]
  ATP5F1B (108516042): ATP synthase subunit beta, mitochondrial [K02133; EC 7.1.2.2]
  108516239: NADH dehydrogenase (ubiquinone) 1 beta subcomplex subunit 4 [K03960]
  ITPR3 (108516255): inositol 1,4,5-trisphosphate receptor type 3 [K04960]
  BAK1 (108516259): bcl-2 homologous antagonist/killer [K14021]
  PSMC3 (108516314): 26S protease regulatory subunit 6A [K03065]
  ATP5MC1 (108516511): ATP synthase F(0) complex subunit C1, mitochondrial [K02128]
  CSNK1A1L (108516577): casein kinase I [K08957; EC 2.7.11.1]
  SMCR8 (108516620): Smith-Magenis syndrome chromosomal region candidate gene 8 protein [K23611]
  108516634: cytochrome c oxidase subunit 7c [K02272]
  NDUFS4 (108516683): LOW QUALITY PROTEIN: NADH dehydrogenase [ubiquinone] iron-sulfur protein 4, mitochondrial [K03937]
  PPP3CB (108516875): serine/threonine-protein phosphatase 2B catalytic subunit beta isoform isoform X1 [K04348; EC 3.1.3.16]
  MCU (108516879): calcium uniporter protein, mitochondrial [K20858]
  CAMK2G (108516884): calcium/calmodulin-dependent protein kinase type II subunit gamma isoform X1 [K04515; EC 2.7.11.17]
  UCHL1 (108516888): ubiquitin carboxyl-terminal hydrolase isozyme L1 [K05611; EC 3.4.19.12]
  DNAH9 (108517314): LOW QUALITY PROTEIN: dynein heavy chain 9, axonemal [K10408]
  108517325: succinate dehydrogenase (ubiquinone) cytochrome b560 subunit [K00236]
  NDUFV3 (108517346): NADH dehydrogenase [ubiquinone] flavoprotein 3, mitochondrial isoform X1 [K03944]
  STX1A (108517367): syntaxin-1A [K04560]
  MAPK9 (108517508): mitogen-activated protein kinase 9 isoform X1 [K04440; EC 2.7.11.24]
  XBP1 (108517565): LOW QUALITY PROTEIN: X-box-binding protein 1 [K09027]
  UQCR10 (108517591): ubiquinol-cytochrome c reductase subunit 9 [K00419]
  NEFH (108517592): neurofilament heavy polypeptide isoform X1 [K04574]
  108517636: cytochrome c oxidase subunit 7c [K02272]
  PSMD14 (108517714): LOW QUALITY PROTEIN: 26S proteasome non-ATPase regulatory subunit 14 [K03030]
  108517728: LOW QUALITY PROTEIN: dynactin subunit 6-like [K10428]
  PSMD12 (108517733): 26S proteasome non-ATPase regulatory subunit 12 [K03035]
  PRKCA (108517746): protein kinase C alpha type [K02677; EC 2.7.11.13]
  AXIN2 (108517751): axin-2 isoform X1 [K04385]
  DERL1 (108517777): derlin-1 [K11519]
  PARK7 (108517940): protein deglycase DJ-1 [K05687; EC 3.5.1.124]
  RAF1 (108517986): RAF proto-oncogene serine/threonine-protein kinase isoform X1 [K04366; EC 2.7.11.1]
  NDUFS5 (108518004): NADH dehydrogenase [ubiquinone] iron-sulfur protein 5 [K03938]
  APP (108518214): amyloid beta A4 protein isoform X1 [K04520]
  108518216: proteasome subunit beta type-6 [K02738; EC 3.4.25.1]
  ATP5PF (108518287): ATP synthase-coupling factor 6, mitochondrial [K02131]
  SEPTIN5 (108518388): septin-5 isoform X1 [K04557]
  108518420: tubulin alpha-4A chain-like [K07374]
  WNT10A (108518480): protein Wnt-10a [K01357]
  WNT6 (108518481): protein Wnt-6 [K00445]
  WNT16 (108518499): protein Wnt-16 isoform X1 [K01558]
  DCTN6 (108518591): dynactin subunit 6 [K10428]
  KLC2 (108518649): kinesin light chain 2 [K10407]
  CCS (108518660): copper chaperone for superoxide dismutase isoform X1 [K04569]
  SPTBN2 (108518666): spectrin beta chain, non-erythrocytic 2 isoform X1 [K23932]
  NDUFS8 (108518677): NADH dehydrogenase [ubiquinone] iron-sulfur protein 8, mitochondrial isoform X1 [K03941; EC 7.1.1.2]
  NDUFV1 (108518679): NADH dehydrogenase [ubiquinone] flavoprotein 1, mitochondrial [K03942; EC 7.1.1.2]
  108518758: ADP/ATP translocase 2-like [K05863]
  RYR3 (108518794): ryanodine receptor 3 [K04963]
  CHRM5 (108518797): muscarinic acetylcholine receptor M5 [K04133]
  108518799: cytochrome c oxidase subunit 7c [K02272]
  EIF2AK3 (108518882): LOW QUALITY PROTEIN: eukaryotic translation initiation factor 2-alpha kinase 3 [K08860; EC 2.7.11.1]
  FZD9 (108518894): frizzled-9 [K02842]
  HIP1 (108518938): huntingtin-interacting protein 1 isoform X1 [K04559]
  ATP5F1A (108519025): ATP synthase subunit alpha, mitochondrial [K02132]
  ATXN3 (108519113): LOW QUALITY PROTEIN: ataxin-3 [K11863; EC 3.4.22.-]
  COX8C (108519118): cytochrome c oxidase subunit 8 [K02273]
  ATG2B (108519131): LOW QUALITY PROTEIN: autophagy-related protein 2 homolog B [K17906]
  NDUFB1 (108519146): NADH dehydrogenase [ubiquinone] 1 beta subcomplex subunit 1 [K03957]
  NDUFB10 (108519410): NADH dehydrogenase [ubiquinone] 1 beta subcomplex subunit 10 [K03966]
  PSMA6 (108519614): proteasome subunit alpha type-6 isoform X1 [K02730; EC 3.4.25.1]
  PSMA5 (108519637): proteasome subunit alpha type-5 isoform X1 [K02729; EC 3.4.25.1]
  BDNF (108519651): brain-derived neurotrophic factor isoform X1 [K04355]
  DCTN2 (108519684): dynactin subunit 2 isoform X1 [K10424]
  DDIT3 (108519685): DNA damage-inducible transcript 3 protein isoform X1 [K04452]
  COXFA4L2 (108519700): NADH dehydrogenase [ubiquinone] 1 alpha subcomplex subunit 4-like 2 [K03948]
  KIF5A (108519708): kinesin heavy chain [K10396; EC 5.6.1.3]
  RPS27A (108519777): ubiquitin-40S ribosomal protein S27a [K02977]
  108519781: NADH dehydrogenase (ubiquinone) 1 beta subcomplex subunit 8 [K03964]
  PLCG1 (108519825): 1-phosphatidylinositol 4,5-bisphosphate phosphodiesterase gamma-1 isoform X1 [K01116; EC 3.1.4.11]
  AGER (108519888): LOW QUALITY PROTEIN: advanced glycosylation end product-specific receptor [K19722]
  108519915: cytochrome c oxidase subunit 7b [K02271]
  CSNK2B (108520243): casein kinase II subunit beta isoform X1 [K03115]
  TNF (108520255): tumor necrosis factor isoform X1 [K03156]
  HSD17B10 (108520302): 3-hydroxyacyl-CoA dehydrogenase type-2 [K08683; EC 1.1.1.35, 1.1.1.178]
  108520356: peptidyl-prolyl cis-trans isomerase D-like [K05864; EC 5.2.1.8]
  108520362: peptidyl-prolyl cis-trans isomerase D [K05864; EC 5.2.1.8]
  SNCAIP (108520390): synphilin-1 isoform X1 [K04558]
  108520451: LOW QUALITY PROTEIN: neurofilament light polypeptide-like [K04572]
  ATF4 (108520463): cyclic AMP-dependent transcription factor ATF-4 [K04374]
  PSMA8 (108520537): proteasome subunit alpha type-7-like isoform X1 [K02731; EC 3.4.25.1]
  108520633: tubulin beta-7 chain [K07375]
  DCTN1 (108520672): dynactin subunit 1 isoform X1 [K04648]
  UBE2G1 (108520713): ubiquitin-conjugating enzyme E2 G1 [K10575; EC 2.3.2.23]
  ATP2A3 (108520719): sarcoplasmic/endoplasmic reticulum calcium ATPase 3 isoform X1 [K05853; EC 7.2.2.10]
  MAP1LC3B (108520768): microtubule-associated proteins 1A/1B light chain 3B [K10435]
  SLC25A6 (108520942): ADP/ATP translocase 3 isoform X1 [K05863]
  COX4I1 (108521006): cytochrome c oxidase subunit 4 [K02263]
  SNCA (108521103): alpha-synuclein isoform X1 [K04528]
  AXIN1 (108521119): axin-1 isoform X1 [K02157]
  NOX1 (108521137): NADPH oxidase 1 [K08008]
  MAPK10 (108521141): mitogen-activated protein kinase 10 isoform X1 [K04440; EC 2.7.11.24]
  NDUFS2 (108521164): NADH dehydrogenase [ubiquinone] iron-sulfur protein 2, mitochondrial [K03935; EC 7.1.1.2]
  SDHC (108521165): succinate dehydrogenase cytochrome b560 subunit, mitochondrial [K00236]
  TOMM40L (108521188): mitochondrial import receptor subunit TOM40B [K11518]
  RAB5A (108521254): ras-related protein Rab-5A [K07887]
  SPG11 (108521290): spatacsin [K19026]
  108521361: voltage-dependent L-type calcium channel subunit alpha-1F isoform X1 [K04853]
  DNAL4 (108521444): dynein light chain 4, axonemal [K10412]
  CSNK1E (108521460): casein kinase I [K08960; EC 2.7.11.1]
  MAP2K3 (108521513): dual specificity mitogen-activated protein kinase kinase 3 isoform X1 [K04432; EC 2.7.12.2]
  ATG101 (108521610): autophagy-related protein 101 [K19730]
  NDUFA12 (108521802): NADH dehydrogenase [ubiquinone] 1 alpha subcomplex subunit 12 [K11352]
  KLC1 (108521876): kinesin light chain 1 isoform X1 [K10407]
  ULK2 (108521945): serine/threonine-protein kinase ULK2 isoform X1 [K08269; EC 2.7.11.1]
  ATG13 (108521955): autophagy-related protein 13 isoform X1 [K08331]
  NDUFS6 (108522161): NADH dehydrogenase [ubiquinone] iron-sulfur protein 6, mitochondrial [K03939]
  RYR2 (108522194): LOW QUALITY PROTEIN: ryanodine receptor 2 [K04962]
  PIK3R4 (108522247): phosphoinositide 3-kinase regulatory subunit 4 [K08333; EC 2.7.11.1]
  108522287: segment polarity protein dishevelled [K02353]
  DNAH1 (108522346): dynein heavy chain 1, axonemal [K10408]
  TUBB (108522550): tubulin beta chain [K07375]
  CACNA1C (108522695): voltage-dependent L-type calcium channel subunit alpha-1C isoform X1 [K04850]
  PSMA2 (108522730): proteasome subunit alpha type-2 [K02726; EC 3.4.25.1]
  HTT (108522748): huntingtin isoform X1 [K04533]
  NDUFC1 (108522756): NADH dehydrogenase [ubiquinone] 1 subunit C1, mitochondrial [K03967]
  WNT5B (108522823): protein Wnt-5b isoform X1 [K00444]
  CYBB (108522897): NADPH oxidase 2 [K21421; EC 1.-.-.-]
  MAP3K5 (108522968): mitogen-activated protein kinase kinase kinase 5 [K04426; EC 2.7.11.25]
  NDUFB11 (108523036): LOW QUALITY PROTEIN: NADH dehydrogenase [ubiquinone] 1 beta subcomplex subunit 11, mitochondrial [K11351]
  UBA1 (108523037): ubiquitin-like modifier-activating enzyme 1 isoform X1 [K03178; EC 6.2.1.45]
  WIPI1 (108523042): WD repeat domain phosphoinositide-interacting protein 1 isoform X1 [K17908]
  GRIN2D (108523108): glutamate receptor ionotropic, NMDA 2D [K05212]
  108523175: cytochrome c oxidase subunit 7c [K02272]
  PTGS2 (108523178): prostaglandin G/H synthase 2 [K11987; EC 1.14.99.1]
  MAP2K6 (108523215): dual specificity mitogen-activated protein kinase kinase 6 isoform X1 [K04433; EC 2.7.12.2]
  108523235: LOW QUALITY PROTEIN: dynein heavy chain 7, axonemal-like [K10408]
  108523246: prosaposin receptor GPR37 [K04243]
  SQSTM1 (108523366): sequestosome-1 [K14381]
  PSMD9 (108523391): 26S proteasome non-ATPase regulatory subunit 9 isoform X1 [K06693]
  108523439: cytochrome c [K08738]
  PSMB5 (108523600): LOW QUALITY PROTEIN: proteasome subunit beta type-5 [K02737; EC 3.4.25.1]
  BAX (108523624): apoptosis regulator BAX isoform X1 [K02159]
  ATXN2L (108523670): LOW QUALITY PROTEIN: ataxin-2-like protein [K23625]
  ATP2A1 (108523688): sarcoplasmic/endoplasmic reticulum calcium ATPase 1 [K05853; EC 7.2.2.10]
  MAPK3 (108523695): mitogen-activated protein kinase 3 isoform X1 [K04371; EC 2.7.11.24]
  ITPR2 (108523739): LOW QUALITY PROTEIN: inositol 1,4,5-trisphosphate receptor type 2 [K04959]
  KRAS (108523748): GTPase KRas isoform X1 [K07827]
  LRP6 (108523789): low-density lipoprotein receptor-related protein 6 isoform X1 [K03068]
  108523901: ataxin-3 [K11863; EC 3.4.22.-]
  RAC1 (108523982): ras-related C3 botulinum toxin substrate 1 [K04392]
  CYCS (108524009): cytochrome c [K08738]

This pathway is Pathways of neurodegeneration - multiple diseases - Rhinopithecus bieti (black snub-nosed monkey).
KEGG pathway rbb05022
Class: Human Diseases > Neurodegenerative disease

Neurodegeneration is generally defined as progressive, irreversible loss of neurons, which may affect either the peripheral or central nervous system (CNS). Neurodegenerative diseases (NDs) include highly debilitating illnesses, such as Alzheimer (AD), Parkinson disease (PD), amyotrophic lateral sclerosis, Huntington disease, spinocerebellar ataxias, and prion diseases (PrD). The hallmark event, which is thought to be at the root of these diseases, is the progressive accumulation of misfolded protein aggregates. Major basic processes include abnormal protein dynamics due to deficiency of the ubiquitin-proteosome-autophagy system, oxidative stress and free radical formation, endoplasmic reticulum stress, mitochondrial dysfunction and (secondary) disruptions of axonal transport.
